Organism: Sorghum bicolor
Source: MapMan bin assignment (PLAZA 5.0)

Transcriptional regulator (1):
- LOC8060849 (heat stress transcription factor A-1)

Monogalactosyldiacylglycerol lipase (1):
LOC8075917

Cytosolic chaperone (1):
- LOC8067531 (chaperone protein ClpB1)

Organellar chaperone (2):
LOC8079407, LOC8066281

MapMan bin: External stimuli response > temperature > heat response
Identifier: 26.4.2
Parent bin: External stimuli response > temperature
Child terms with annotated genes: External stimuli response > temperature > heat response > transcriptional regulator (HsfA1) (1); External stimuli response > temperature > heat response > monogalactosyldiacylglycerol lipase (HIL1) (1); External stimuli response > temperature > heat response > cytosolic chaperone (Hsp101) (1); External stimuli response > temperature > heat response > organellar chaperone (Clp-p/Clp-m) (2)
